Organism: Mus musculus (translated from human by orthology)

Regulation collected from pathway and interaction resources:
- Arid3a (AT-rich interactive domain-containing protein 3A) acts on [this gene product] [SPIKE; PMID 12193717]
- Foxp3 (Forkhead box protein P3) regulates transcription of [this gene product] [HTRIdb; PMID 20554955]
- Transcription factors without a cited paper, each regulates transcription of [this gene product]: Arid3a [TFe, DoRothEA confidence A]

Target: Ighv1-84
Identifier: P06327
Protein name: Immunoglobulin heavy variable 1-84